FMN biosynthesis in Erythrobacter insulae

Class: Cofactor biosynthesis. Proteins placed by automatic annotation (unreviewed entries).

Sub-pathway: FMN from riboflavin (ATP route)
Step 1 of 1: riboflavin kinase (EC 2.7.1.26); FAD synthase (EC 2.7.7.2). Genes: FGU71_05975 (A0A547PBD8)
  riboflavin + ATP = FMN + ADP + H(+) [RHEA:14357]
  FMN + ATP + H(+) = FAD + diphosphate [RHEA:17237]
